Organism: Rattus norvegicus (translated from human by orthology)

Regulation collected from pathway and interaction resources:
- A0A0G2JSI8 regulates transcription of [this gene product] [HTRIdb; PMID 20610535]
- Binding partners, no direction known: Suclg2 [HINT, HPRD, IntAct, SPIKE; PMID 15234968, 32627745, 33961781, 10873456]

Target: Suclg1
Identifier: A0A8I6A4L2